Ubiquinone biosynthesis in Oryza meyeriana var. granulata

Class: Cofactor biosynthesis. Proteins placed by automatic annotation (unreviewed entries).

Member: 2-methoxy-6-polyprenyl-1,4-benzoquinol methylase (EC 2.1.1.201). Genes: COQ5 (E2562_018903, A0A6G1FA17)
  a 2-methoxy-6-(all-trans-polyprenyl)benzene-1,4-diol + S-adenosyl-L-methionine = a 5-methoxy-2-methyl-3-(all-trans-polyprenyl)benzene-1,4-diol + S-adenosyl-L-homocysteine + H(+) [RHEA:28286]
Member: 3-demethylubiquinol 3-O-methyltransferase (EC 2.1.1.64); polyprenyldihydroxybenzoate methyltransferase (EC 2.1.1.114). Genes: COQ3 (E2562_003467, A0A6G1CMU8)
  a 3-demethylubiquinol + S-adenosyl-L-methionine = a ubiquinol + S-adenosyl-L-homocysteine + H(+) [RHEA:44380]
  a 3-demethylubiquinone + S-adenosyl-L-methionine = a ubiquinone + S-adenosyl-L-homocysteine [RHEA:81215]
  a 3,4-dihydroxy-5-(all-trans-polyprenyl)benzoate + S-adenosyl-L-methionine = a 4-hydroxy-3-methoxy-5-(all-trans-polyprenyl)benzoate + S-adenosyl-L-homocysteine + H(+) [RHEA:44452]
Member: 4-hydroxybenzoate polyprenyltransferase (EC 2.5.1.39). Genes: E2562_027554 (A0A6G1CJ56)
  an all-trans-polyprenyl diphosphate + 4-hydroxybenzoate = a 4-hydroxy-3-(all-trans-polyprenyl)benzoate + diphosphate [RHEA:44504]
Member: 4-hydroxy-3-polyprenylbenzoate 5-hydroxylase (EC 1.14.15.45); 2-methoxy-6-polyprenylphenol 4-hydroxylase (EC 1.14.15.46). Genes: COQ6 (E2562_014027, A0A6G1DKX2)
  a 4-hydroxy-3-(all-trans-polyprenyl)benzoate + 2 reduced [2Fe-2S]-[ferredoxin] + O2 + 2 H(+) = a 3,4-dihydroxy-5-(all-trans-polyprenyl)benzoate + 2 oxidized [2Fe-2S]-[ferredoxin] + H2O [RHEA:81195]
  a 2-methoxy-6-(all-trans-polyprenyl)phenol + 2 reduced [2Fe-2S]-[ferredoxin] + O2 + 2 H(+) = a 2-methoxy-6-(all-trans-polyprenyl)benzene-1,4-diol + 2 oxidized [2Fe-2S]-[ferredoxin] + H2O [RHEA:81183]
